A KEGG organism pathway
Organism: Selenomonas dianae (Prokaryotes > Bacteria > other Bacillota > Selenomonas)
Projected from a reference pathway through KEGG orthologs, so not all of it need apply to this organism.

Reactions
- L-Aspartate => 4-Phospho-L-aspartate. ATP + L-Aspartate <=> ADP + 4-Phospho-L-aspartate (R00480, EC 2.7.2.4). Catalysed by aspartate kinase: QU667_05400.
- Pyruvate + L-Aspartate 4-semialdehyde => (2S,4S)-4-Hydroxy-2,3,4,5-tetrahydrodipicolinate. L-Aspartate 4-semialdehyde + Pyruvate <=> (2S,4S)-4-Hydroxy-2,3,4,5-tetrahydrodipicolinate + H2O (R10147, EC 4.3.3.7). Catalysed by 4-hydroxy-tetrahydrodipicolinate synthase: dapA (QU667_03200).
- (2S,4S)-4-Hydroxy-2,3,4,5-tetrahydrodipicolinate => 2,3,4,5-Tetrahydrodipicolinate. 2,3,4,5-Tetrahydrodipicolinate + NAD+ + H2O <=> (2S,4S)-4-Hydroxy-2,3,4,5-tetrahydrodipicolinate + NADH + H+ (R04198, EC 1.17.1.8). Catalysed by 4-hydroxy-tetrahydrodipicolinate reductase: dapB (QU667_08145).
- (2S,4S)-4-Hydroxy-2,3,4,5-tetrahydrodipicolinate => 2,3,4,5-Tetrahydrodipicolinate. 2,3,4,5-Tetrahydrodipicolinate + NADP+ + H2O <=> (2S,4S)-4-Hydroxy-2,3,4,5-tetrahydrodipicolinate + NADPH + H+ (R04199, EC 1.17.1.8). Catalysed by 4-hydroxy-tetrahydrodipicolinate reductase: dapB.

Other genes on the map
- QU667_08140: aspartate-semialdehyde dehydrogenase [K00133; EC 1.2.1.11]

The pathway described above: Monobactam biosynthesis - Selenomonas dianae
KEGG pathway sdia00261
Class: Metabolism > Biosynthesis of other secondary metabolites
